# orange1.1g044652m.g targets

Organism: Citrus sinensis
Source: PlantRegMap
Method: promoter scan with the factor's binding motif, no further support

Genes with the motif in their promoter (333):
orange1.1g040220m.g, orange1.1g028060m.g, orange1.1g021007m.g, orange1.1g004919m.g, orange1.1g041992m.g, orange1.1g032600m.g, orange1.1g014598m.g, orange1.1g038087m.g, orange1.1g011148m.g, orange1.1g031981m.g, orange1.1g040308m.g, orange1.1g031786m.g, orange1.1g047907m.g, orange1.1g027908m.g, orange1.1g037696m.g, orange1.1g032350m.g, orange1.1g044265m.g, orange1.1g040360m.g, orange1.1g029378m.g, orange1.1g031898m.g, orange1.1g017213m.g, orange1.1g031916m.g, orange1.1g034154m.g, orange1.1g005031m.g, orange1.1g010062m.g,
orange1.1g027237m.g, orange1.1g001646m.g, orange1.1g015658m.g, orange1.1g035451m.g, orange1.1g017413m.g, orange1.1g038048m.g, orange1.1g041368m.g, orange1.1g007262m.g, orange1.1g046430m.g, orange1.1g004129m.g, orange1.1g005715m.g, orange1.1g033761m.g, orange1.1g037894m.g, orange1.1g035495m.g, orange1.1g000115m.g, orange1.1g016422m.g, orange1.1g047355m.g, orange1.1g011107m.g, orange1.1g020473m.g, orange1.1g008030m.g, orange1.1g003905m.g, orange1.1g029396m.g, orange1.1g048551m.g, orange1.1g045493m.g, orange1.1g043929m.g,
orange1.1g017709m.g, orange1.1g035568m.g, orange1.1g017540m.g, orange1.1g044450m.g, orange1.1g013278m.g, orange1.1g028130m.g, orange1.1g047712m.g, orange1.1g041964m.g, orange1.1g007928m.g, orange1.1g021099m.g, orange1.1g022740m.g, orange1.1g011721m.g, orange1.1g004084m.g, orange1.1g035305m.g, orange1.1g038005m.g, orange1.1g039237m.g, orange1.1g043430m.g, orange1.1g023175m.g, orange1.1g000296m.g, orange1.1g041100m.g, orange1.1g022473m.g, orange1.1g014400m.g, orange1.1g038180m.g, orange1.1g039881m.g, orange1.1g013165m.g,
orange1.1g015229m.g, orange1.1g009984m.g, orange1.1g008624m.g, orange1.1g038816m.g, orange1.1g013181m.g, orange1.1g012750m.g, orange1.1g034361m.g, orange1.1g002824m.g, orange1.1g011805m.g, orange1.1g018517m.g, orange1.1g040790m.g, orange1.1g046684m.g, orange1.1g046141m.g, orange1.1g023433m.g, orange1.1g018218m.g, orange1.1g008637m.g, orange1.1g026746m.g, orange1.1g007216m.g, orange1.1g027680m.g, orange1.1g019278m.g, orange1.1g014492m.g, orange1.1g004067m.g, orange1.1g035714m.g, orange1.1g019168m.g, orange1.1g041180m.g,
orange1.1g040357m.g, orange1.1g001465m.g, orange1.1g011939m.g, orange1.1g031460m.g, orange1.1g007327m.g, orange1.1g006016m.g, orange1.1g046380m.g, orange1.1g010783m.g, orange1.1g031432m.g, orange1.1g015427m.g, orange1.1g048697m.g, orange1.1g048356m.g, orange1.1g042013m.g, orange1.1g030668m.g, orange1.1g011711m.g, orange1.1g010845m.g, orange1.1g016365m.g, orange1.1g041545m.g, orange1.1g035667m.g, orange1.1g032100m.g, orange1.1g010748m.g, orange1.1g039524m.g, orange1.1g014251m.g, orange1.1g005129m.g, orange1.1g032804m.g,
orange1.1g042035m.g, orange1.1g019760m.g, orange1.1g020657m.g, orange1.1g047299m.g, orange1.1g007621m.g, orange1.1g001737m.g, orange1.1g000815m.g, orange1.1g030759m.g, orange1.1g031883m.g, orange1.1g045379m.g, orange1.1g034187m.g, orange1.1g029037m.g, orange1.1g042209m.g, orange1.1g026841m.g, orange1.1g046709m.g, orange1.1g034768m.g, orange1.1g035679m.g, orange1.1g012298m.g, orange1.1g040112m.g, orange1.1g033905m.g, orange1.1g006641m.g, orange1.1g000262m.g, orange1.1g016359m.g, orange1.1g036497m.g, orange1.1g025410m.g,
orange1.1g022512m.g, orange1.1g037743m.g, orange1.1g048103m.g, orange1.1g027928m.g, orange1.1g035291m.g, orange1.1g027074m.g, orange1.1g010640m.g, orange1.1g005950m.g, orange1.1g037901m.g, orange1.1g010179m.g, orange1.1g034455m.g, orange1.1g001559m.g, orange1.1g037256m.g, orange1.1g039319m.g, orange1.1g035597m.g, orange1.1g040033m.g, orange1.1g035457m.g, orange1.1g043702m.g, orange1.1g002043m.g, orange1.1g048209m.g, orange1.1g048142m.g, orange1.1g031680m.g, orange1.1g025089m.g, orange1.1g016587m.g, orange1.1g047740m.g,
orange1.1g040619m.g, orange1.1g009728m.g, orange1.1g001665m.g, orange1.1g021656m.g, orange1.1g048053m.g, orange1.1g041282m.g, orange1.1g012654m.g, orange1.1g047727m.g, orange1.1g012170m.g, orange1.1g029360m.g, orange1.1g007892m.g, orange1.1g000624m.g, orange1.1g023155m.g, orange1.1g008096m.g, orange1.1g035362m.g, orange1.1g043847m.g, orange1.1g031759m.g, orange1.1g048791m.g, orange1.1g018478m.g, orange1.1g033507m.g, orange1.1g010193m.g, orange1.1g017256m.g, orange1.1g036308m.g, orange1.1g015797m.g, orange1.1g033826m.g,
orange1.1g013535m.g, orange1.1g047490m.g, orange1.1g024143m.g, orange1.1g015871m.g, orange1.1g041285m.g, orange1.1g026195m.g, orange1.1g042755m.g, orange1.1g005408m.g, orange1.1g017523m.g, orange1.1g007133m.g, orange1.1g029885m.g, orange1.1g047734m.g, orange1.1g045010m.g, orange1.1g043597m.g, orange1.1g040032m.g, orange1.1g025092m.g, orange1.1g047086m.g, orange1.1g003663m.g, orange1.1g004687m.g, orange1.1g006022m.g, orange1.1g006141m.g, orange1.1g028872m.g, orange1.1g025155m.g, orange1.1g048710m.g, orange1.1g044091m.g,
orange1.1g005657m.g, orange1.1g000785m.g, orange1.1g026469m.g, orange1.1g012004m.g, orange1.1g015755m.g, orange1.1g019186m.g, orange1.1g026721m.g, orange1.1g034737m.g, orange1.1g041323m.g, orange1.1g012672m.g, orange1.1g033511m.g, orange1.1g013076m.g, orange1.1g013639m.g, orange1.1g041279m.g, orange1.1g013239m.g, orange1.1g046022m.g, orange1.1g040993m.g, orange1.1g002782m.g, orange1.1g003567m.g, orange1.1g041172m.g, orange1.1g025287m.g, orange1.1g034732m.g, orange1.1g019011m.g, orange1.1g045475m.g, orange1.1g024265m.g,
orange1.1g025919m.g, orange1.1g027515m.g, orange1.1g017410m.g, orange1.1g044218m.g, orange1.1g031463m.g, orange1.1g043617m.g, orange1.1g042280m.g, orange1.1g018791m.g, orange1.1g000475m.g, orange1.1g004393m.g, orange1.1g024243m.g, orange1.1g032228m.g, orange1.1g014795m.g, orange1.1g004568m.g, orange1.1g000969m.g, orange1.1g036472m.g, orange1.1g011306m.g, orange1.1g027531m.g, orange1.1g034380m.g, orange1.1g026861m.g, orange1.1g047574m.g, orange1.1g045501m.g, orange1.1g043586m.g, orange1.1g040338m.g, orange1.1g004024m.g,
orange1.1g035513m.g, orange1.1g022834m.g, orange1.1g010268m.g, orange1.1g019747m.g, orange1.1g019165m.g, orange1.1g034971m.g, orange1.1g013717m.g, orange1.1g021133m.g, orange1.1g013118m.g, orange1.1g002617m.g, orange1.1g028369m.g, orange1.1g005003m.g, orange1.1g031697m.g, orange1.1g008290m.g, orange1.1g011407m.g, orange1.1g002353m.g, orange1.1g041028m.g, orange1.1g044679m.g, orange1.1g046302m.g, orange1.1g047002m.g, orange1.1g042896m.g, orange1.1g028066m.g, orange1.1g041011m.g, orange1.1g040253m.g, orange1.1g008110m.g,
orange1.1g034913m.g, orange1.1g012448m.g, orange1.1g036976m.g, orange1.1g001277m.g, orange1.1g013197m.g, orange1.1g036227m.g, orange1.1g010868m.g, orange1.1g045014m.g, orange1.1g005735m.g, orange1.1g011877m.g, orange1.1g036972m.g, orange1.1g010024m.g, orange1.1g046329m.g, orange1.1g014829m.g, orange1.1g044474m.g, orange1.1g010123m.g, orange1.1g005105m.g, orange1.1g046197m.g, orange1.1g044678m.g, orange1.1g006131m.g, orange1.1g000086m.g, orange1.1g009786m.g, orange1.1g017862m.g, orange1.1g019125m.g, orange1.1g038546m.g,
orange1.1g047019m.g, orange1.1g031895m.g, orange1.1g014000m.g, orange1.1g023903m.g, orange1.1g011642m.g, orange1.1g013973m.g, orange1.1g028955m.g, orange1.1g041298m.g
